# Cellular senescence - Falco cherrug (Saker falcon)
KEGG pathway fch04218
Organism: Falco cherrug (Saker falcon) (Eukaryotes > Animals > Birds > Falconiformes)
The steps and any description are KEGG's general ones. This genome's genes are matched to them by orthology.
Class: Cellular Processes > Cell growth and death

Cellular senescence is a state of irreversible cellular arrest and can be triggered by a number of factors, such as telomere shortening, oncogene activation, irradiation, DNA damage and oxidative stress. It is characterized by enlarged flattened morphology, senescence-associated beta-galactosidase (SA-b-gal) activity, secretion of inflammatory cytokines, growth factors and matrix metalloproteinases, as part of the senescence-associated secretory phenotype (SASP). Cellular senescence is functionally associated with many biological processes including aging, tumor suppression, placental biology, embryonic development, and wound healing.

## Interactions and regulation (reference wiring, genes placed by orthology)
- Key: -> activation, -| inhibition, => induced expression, =| repressed expression, --- binding, -+- dissociation, ..> indirect effect, -/- lost interaction, ... state change.
- TGFB2/TGFB3 -> TGFBR1/TGFBR2/102048632 [TGFBR2]
- TGFBR1/TGFBR2/102048632 [TGFBR2] -> SMAD2/SMAD3
- CDK6 --- CCND1/CCND2/CCND3
- the complex of CDK6 + CCND1/CCND2/CCND3 -| RB1/RBL1/RBL2 (phosphorylation)
- RB1/RBL1/RBL2 -| E2F1 group (E2F1, E2F2, E2F3, E2F4, E2F5)
- E2F1 group => MYBL2; FOXM1
- MYBL2 --- LIN9 group (LIN9, LIN52, LIN54, RBBP4)
- FOXM1 --- LIN9 group
- PIK3CD group (PIK3CD, PIK3CB, PIK3CA, PIK3R1, PIK3R3, PIK3R2) -| FOXO1/FOXO3 (indirect effect)
- FOXO1/FOXO3 --- SMAD2/SMAD3
- SIRT1 -| FOXO3
- FOXO3 => CDKN1A
- CDKN1A -| CCNA2/CCNA1; CCNE1/CCNE2; the complex of CDK6 + CCND1/CCND2/CCND3
- the complex of CDK6 + CCND1/CCND2/CCND3 -| RB1/RBL1/RBL2 (phosphorylation)
- CCNE1/CCNE2 -| RB1/RBL1/RBL2 (phosphorylation)
- CCNA2/CCNA1 -> MYBL2 (phosphorylation)
- PTEN -| Phosphatidylinositol-3,4,5-trisphosphate
- Phosphatidylinositol-3,4,5-trisphosphate -> AKT2/AKT1/AKT3
- AKT2/AKT1/AKT3 -| FOXO3; TSC1/TSC2 (phosphorylation)
- TSC1/TSC2 -| RHEB
- RHEB -> MTOR
- the complex of SMAD2/SMAD3 + FOXO1/FOXO3 => CDKN1A
- CDKN1A -| CCNE1/CCNE2
- CCNE1/CCNE2 -| RB1/RBL1/RBL2 (phosphorylation)
- KRAS group (KRAS, NRAS, RRAS2, MRAS, HRAS) -> PIK3CD group; RASSF5; RAF1
- KRAS group -> Hydroxyl radical/Hydrogen peroxide
- PIK3CD group -> Phosphatidylinositol-3,4,5-trisphosphate
- RASSF5 -> HIPK3 group (HIPK3, HIPK2, HIPK4, HIPK1); PPP1CB/PPP1CC/PPP1CA
- PPP1CB/PPP1CC/PPP1CA -> RB1/RBL1/RBL2 (dephosphorylation)
- RAF1 -> MAP2K1/MAP2K2 (phosphorylation)
- MAP2K1/MAP2K2 -> MAPK1 (phosphorylation)
- MAPK1 -> ETS1; MAPK14 group (MAPK14, MAPK13, MAPK12, MAPK11) (phosphorylation)
- Hydroxyl radical/Hydrogen peroxide -> MAP2K3/MAP2K6
- MAP2K3/MAP2K6 -> MAPK14 group (phosphorylation)
- the complex of RASSF5 + BTRC/FBXW11 -| MDM2
- the complex of MRE11 + RAD50 + NBN --- RAD50
- the complex of MRE11 + RAD50 + NBN -> ATM (phosphorylation)
- ATM -| SQSTM1
- ATM -> CHEK2 (phosphorylation)
- SQSTM1 -| GATA4
- GATA4 => TRAF3IP2
- TRAF3IP2 -> NFKB1 (indirect effect)
- the complex of RAD9A/RAD9B + RAD1 + HUS1 --- RAD1
- the complex of RAD9A/RAD9B + RAD1 + HUS1 -> ATR (phosphorylation)
- ATR -> CHEK1 (phosphorylation)
- ATR -| SQSTM1
- CHEK1 -| CDC25A (phosphorylation)
- CDC25A -> the complex of CDK1 + CCNB1/CCNB2/CCNB3; CCNE1/CCNE2; the complex of CDK6 + CCND1/CCND2/CCND3
- CCNE1/CCNE2 -| RB1/RBL1/RBL2 (phosphorylation)
- the complex of CDK6 + CCND1/CCND2/CCND3 -| RB1/RBL1/RBL2 (phosphorylation)
- GADD45G/GADD45B -| the complex of CDK1 + CCNB1/CCNB2/CCNB3
- CDK1 --- CCNB1/CCNB2/CCNB3
- Sirolimus -| MTOR
- MTOR -| EIF4EBP1 (phosphorylation)
- MAPKAPK2 -| ZFP36L1 (phosphorylation)
- Calcium cation -> CALM1 group (CALM1, CALM2, CALML4, 102058709 [CALM]); CAPN11/CAPN1/CAPN2
- CALM1 group -> PPP3CC group (PPP3CC, PPP3CB, PPP3CA, PPP3R1)
- PPP3CC group -> NFATC1/NFATC2/NFATC3 (dephosphorylation)
- SLC25A5 group (SLC25A5, SLC25A6, SLC25A4, SLC25A31) --- the complex of SLC25A5 group + VDAC1/VDAC2/VDAC3 + PPID

## Genes
- TGFB2 (102047778): transforming growth factor beta-2 proprotein [K13376]
- TGFB3 (102055453): transforming growth factor beta-3 proprotein [K13377]
- TGFBR1 (102055038): TGF-beta receptor type-1 [K04674; EC 2.7.11.30]
- 102048632: TGF-beta receptor type-2-like [K04388; EC 2.7.11.30]
- TGFBR2 (102053489): TGF-beta receptor type-2 [K04388; EC 2.7.11.30]
- SMAD2 (102059402): mothers against decapentaplegic homolog 2 isoform X1 [K04500]
- SMAD3 (102053568): mothers against decapentaplegic homolog 3 isoform X1 [K23605]
- CDK6 (102047555): cyclin-dependent kinase 6 [K02091; EC 2.7.11.22]
- CCND1 (102053036): G1/S-specific cyclin-D1 [K04503]
- CCND2 (102053549): G1/S-specific cyclin-D2 [K10151]
- CCND3 (102059828): G1/S-specific cyclin-D3 isoform X1 [K10152]
- RB1 (102054877): retinoblastoma-associated protein [K06618]
- RBL1 (102050265): retinoblastoma-like protein 1 isoform X1 [K04681]
- RBL2 (102056460): retinoblastoma-like protein 2 isoform X2 [K16332]
- E2F1 (102052559): transcription factor E2F1 [K17454]
- E2F2 (102058355): transcription factor E2F2 isoform X1 [K09389]
- E2F3 (102046119): transcription factor E2F3 isoform X1 [K06620]
- E2F4 (102057067): LOW QUALITY PROTEIN: transcription factor E2F4 [K04682]
- E2F5 (102057325): transcription factor E2F5 [K04682]
- PIK3CD (102049812): phosphatidylinositol 4,5-bisphosphate 3-kinase catalytic subunit delta isoform isoform X1 [K00922; EC 2.7.1.153]
- PIK3CB (102057414): phosphatidylinositol 4,5-bisphosphate 3-kinase catalytic subunit beta isoform [K00922; EC 2.7.1.153]
- PIK3CA (102049197): phosphatidylinositol 4,5-bisphosphate 3-kinase catalytic subunit alpha isoform [K00922; EC 2.7.1.153]
- PIK3R1 (102056135): phosphatidylinositol 3-kinase regulatory subunit alpha isoform X1 [K02649]
- PIK3R3 (102059517): phosphatidylinositol 3-kinase regulatory subunit gamma isoform X2 [K02649]
- PIK3R2 (102057083): phosphatidylinositol 3-kinase regulatory subunit beta [K02649]
- FOXO1 (102057600): forkhead box protein O1 [K07201]
- FOXO3 (102052285): forkhead box protein O3 isoform X1 [K09408]
- CDKN1A (114014226): cyclin-dependent kinase inhibitor 1 [K06625]
- CCNE1 (102059423): G1/S-specific cyclin-E1 [K06626]
- CCNE2 (102047310): G1/S-specific cyclin-E2 isoform X2 [K06626]
- KRAS (102052019): GTPase KRas isoform X1 [K07827]
- NRAS (102054942): GTPase NRas [K07828]
- RRAS2 (102050700): ras-related protein R-Ras2 isoform X1 [K07830]
- MRAS (102047148): ras-related protein M-Ras [K07831]
- HRAS (102055506): GTPase HRas [K02833]
- AKT2 (102060018): RAC-beta serine/threonine-protein kinase [K04456; EC 2.7.11.1]
- AKT1 (102055811): RAC-alpha serine/threonine-protein kinase [K04456; EC 2.7.11.1]
- AKT3 (102050094): RAC-gamma serine/threonine-protein kinase isoform X1 [K04456; EC 2.7.11.1]
- TSC1 (102050812): hamartin isoform X1 [K07206]
- TSC2 (102055452): tuberin isoform X4 [K07207]
- RHEB (102048263): GTP-binding protein Rheb [K07208]
- MTOR (102051979): serine/threonine-protein kinase mTOR [K07203; EC 2.7.11.1]
- PTEN (102050194): phosphatidylinositol 3,4,5-trisphosphate 3-phosphatase and dual-specificity protein phosphatase PTEN isoform X1 [K01110; EC 3.1.3.16, 3.1.3.48, 3.1.3.67]
- SIRT1 (102058467): NAD-dependent protein deacetylase sirtuin-1 [K11411; EC 2.3.1.286]
- CCNA2 (102057956): cyclin-A2 [K06627]
- CCNA1 (102053902): cyclin-A1 [K06627]
- MYBL2 (102051208): myb-related protein B [K21769]
- LIN9 (102059362): protein lin-9 homolog isoform X2 [K21773]
- LIN52 (102046900): protein lin-52 homolog [K21775]
- LIN54 (102056078): protein lin-54 homolog isoform X2 [K21776]
- RBBP4 (102053610): histone-binding protein RBBP4 [K10752]
- FOXM1 (102050879): LOW QUALITY PROTEIN: forkhead box protein M1 [K09406]
- MYC (102056832): myc proto-oncogene protein [K04377]
- MDM2 (102048171): E3 ubiquitin-protein ligase Mdm2 isoform X1 [K06643; EC 2.3.2.27]
- RASSF5 (102051790): ras association domain-containing protein 5 [K08015]
- BTRC (102054729): F-box/WD repeat-containing protein 1A isoform X1 [K03362]
- FBXW11 (102057588): F-box/WD repeat-containing protein 11 [K03362]
- HIPK3 (102049832): homeodomain-interacting protein kinase 3 isoform X2 [K08826; EC 2.7.11.1]
- HIPK2 (102048007): homeodomain-interacting protein kinase 2 isoform X1 [K08826; EC 2.7.11.1]
- HIPK4 (102045853): homeodomain-interacting protein kinase 4 [K08826; EC 2.7.11.1]
- HIPK1 (102054129): LOW QUALITY PROTEIN: homeodomain-interacting protein kinase 1 [K08826; EC 2.7.11.1]
- PPP1CB (102058478): serine/threonine-protein phosphatase PP1-beta catalytic subunit [K06269; EC 3.1.3.16]
- PPP1CC (102054093): serine/threonine-protein phosphatase PP1-gamma catalytic subunit [K06269; EC 3.1.3.16]
- PPP1CA (102053170): serine/threonine-protein phosphatase PP1-alpha catalytic subunit [K06269; EC 3.1.3.16]
- RAF1 (102051503): RAF proto-oncogene serine/threonine-protein kinase isoform X1 [K04366; EC 2.7.11.1]
- MAP2K1 (102053397): dual specificity mitogen-activated protein kinase kinase 1 isoform X1 [K04368; EC 2.7.12.2]
- MAP2K2 (102049695): dual specificity mitogen-activated protein kinase kinase 2 [K04369; EC 2.7.12.2]
- MAPK1 (102048221): LOW QUALITY PROTEIN: mitogen-activated protein kinase 1 [K04371; EC 2.7.11.24]
- ETS1 (102055484): protein C-ets-1 [K02678]
- MAP2K3 (102052703): LOW QUALITY PROTEIN: dual specificity mitogen-activated protein kinase kinase 3 [K04432; EC 2.7.12.2]
- MAP2K6 (102053088): dual specificity mitogen-activated protein kinase kinase 6 [K04433; EC 2.7.12.2]
- MAPK14 (102059377): mitogen-activated protein kinase 14 isoform X1 [K04441; EC 2.7.11.24]
- MAPK13 (102054359): mitogen-activated protein kinase 13 isoform X1 [K04441; EC 2.7.11.24]
- MAPK12 (102051874): mitogen-activated protein kinase 12 isoform X1 [K04441; EC 2.7.11.24]
- MAPK11 (102052038): mitogen-activated protein kinase 11 [K04441; EC 2.7.11.24]
- GADD45G (102057224): growth arrest and DNA damage-inducible protein GADD45 gamma [K04402]
- GADD45B (102057932): growth arrest and DNA damage-inducible protein GADD45 beta [K04402]
- CDK1 (102058935): cyclin-dependent kinase 1 [K02087; EC 2.7.11.22, 2.7.11.23]
- CCNB1 (102046409): LOW QUALITY PROTEIN: G2/mitotic-specific cyclin-B1 [K05868]
- CCNB2 (102054317): G2/mitotic-specific cyclin-B2 [K21770]
- CCNB3 (102051864): G2/mitotic-specific cyclin-B3 isoform X1 [K21771]
- MRE11 (102045904): double-strand break repair protein MRE11 [K10865]
- RAD50 (102048259): DNA repair protein RAD50 [K10866; EC 3.6.-.-]
- NBN (102056294): nibrin [K10867]
- ATM (102058832): serine-protein kinase ATM [K04728; EC 2.7.11.1]
- CHEK2 (102057640): serine/threonine-protein kinase Chk2 [K06641; EC 2.7.11.1]
- RAD9A (102053001): cell cycle checkpoint control protein RAD9A isoform X1 [K10994; EC 3.1.11.2]
- RAD9B (102054440): cell cycle checkpoint control protein RAD9B isoform X5 [K10995]
- RAD1 (102052130): cell cycle checkpoint protein RAD1 [K02830; EC 3.1.11.2]
- HUS1 (102057893): checkpoint protein HUS1 [K10903]
- ATR (102049948): serine/threonine-protein kinase ATR [K06640; EC 2.7.11.1]
- CHEK1 (102048652): LOW QUALITY PROTEIN: serine/threonine-protein kinase Chk1 [K02216; EC 2.7.11.1]
- CDC25A (102054923): M-phase inducer phosphatase 1 [K06645; EC 3.1.3.48]
- SQSTM1 (102053934): sequestosome-1 isoform X1 [K14381]
- GATA4 (102060092): transcription factor GATA-4 isoform X2 [K09183]
- TRAF3IP2 (102057938): adapter protein CIKS isoform X1 [K21124]
- NFKB1 (102049462): nuclear factor NF-kappa-B p105 subunit isoform X1 [K02580]
- IL6 (102047657): interleukin-6 [K05405]
- 102051634: interleukin-8 [K10030]
- 102056940: interleukin-8-like [K10030]
- IGFBP3 (102056357): insulin-like growth factor-binding protein 3 [K10138]
- EIF4EBP1 (102047520): eukaryotic translation initiation factor 4E-binding protein 1 [K07205]
- MAPKAPK2 (102050830): MAP kinase-activated protein kinase 2 isoform X3 [K04443; EC 2.7.11.1]
- ZFP36L1 (102048200): mRNA decay activator protein ZFP36L1 [K18753]
- CACNA1D (102054190): LOW QUALITY PROTEIN: voltage-dependent L-type calcium channel subunit alpha-1D [K04851]
- TRPV4 (102051043): transient receptor potential cation channel subfamily V member 4 [K04973]
- 114015105: transient receptor potential cation channel subfamily M member 7-like [K04982; EC 2.7.11.1]
- CAPN11 (102045859): calpain-11 [K01367; EC 3.4.22.52]
- CAPN1 (102058565): calpain-1 catalytic subunit [K01367; EC 3.4.22.52]
- CAPN2 (102048431): calpain-2 catalytic subunit [K03853; EC 3.4.22.53]
- CALM1 (102049588): calmodulin-1 [K02183]
- CALM2 (102058651): calmodulin-2 [K02183]
- 102058709: calmodulin, striated muscle [K02183]
- CALML4 (102055619): calmodulin-like protein 4 isoform X1 [K02183]
- PPP3CC (102052148): serine/threonine-protein phosphatase 2B catalytic subunit gamma isoform [K04348; EC 3.1.3.16]
- PPP3CB (102048177): serine/threonine-protein phosphatase 2B catalytic subunit beta isoform isoform X4 [K04348; EC 3.1.3.16]
- PPP3CA (102053077): serine/threonine-protein phosphatase 2B catalytic subunit alpha isoform isoform X1 [K04348; EC 3.1.3.16]
- PPP3R1 (102050745): calcineurin subunit B type 1 isoform X2 [K06268]
- NFATC1 (102046809): nuclear factor of activated T-cells, cytoplasmic 1 [K04446]
- NFATC2 (102047550): nuclear factor of activated T-cells, cytoplasmic 2 isoform X1 [K17332]
- NFATC3 (102050007): nuclear factor of activated T-cells, cytoplasmic 3 isoform X1 [K17333]
- ITPR1 (102050701): inositol 1,4,5-trisphosphate receptor type 1 [K04958]
- ITPR2 (102052635): inositol 1,4,5-trisphosphate receptor type 2 isoform X1 [K04959]
- ITPR3 (102057380): inositol 1,4,5-trisphosphate receptor type 3 [K04960]
- SLC25A5 (102052754): ADP/ATP translocase 2 [K05863]
- SLC25A6 (102057129): ADP/ATP translocase 3 [K05863]
- SLC25A4 (102056660): ADP/ATP translocase 1 [K05863]
- SLC25A31 (102058611): LOW QUALITY PROTEIN: ADP/ATP translocase 4 [K05863]
- PPID (102047522): peptidyl-prolyl cis-trans isomerase D [K05864; EC 5.2.1.8]
- VDAC1 (102046544): voltage-dependent anion-selective channel protein 1 isoform X1 [K05862]
- VDAC2 (102057472): voltage-dependent anion-selective channel protein 2 [K15040]
- VDAC3 (102053808): voltage-dependent anion-selective channel protein 3 isoform X1 [K15041]
- MCU (102054547): calcium uniporter protein, mitochondrial [K20858]
